Bacterial secretion system - Erysipelothrix sp. HDW6C
KEGG pathway erd03070
Organism: Erysipelothrix sp. HDW6C (Prokaryotes > Bacteria > other Bacillota > Erysipelothrix)
Derived from the reference map by orthology, which does not show that the pathway is active here.
Class: Environmental Information Processing > Membrane transport

Gram-negative bacteria secrete a wide range of proteins whose functions include biogenesis of organelles, such as pilli and flagella, nutrient acquisition, virulence, and efflux of drugs and other toxins. Six distinct secretion systems have been shown to mediate protein export through the inner and outer membranes of Gram-negative bacteria. These pathways are highly conserved throughout the Gram-negative bacterial species. In Gram-positive bacteria, secreted proteins are commonly translocated across the single membrane by the Sec pathway or the two-arginine (Tat) pathway.

Genes:
G7062_07570: type II secretion system protein [K02459]
secE (G7062_00535): preprotein translocase subunit SecE [K03073]
secG (G7062_03095): preprotein translocase subunit SecG [K03075]
secY (G7062_05640): preprotein translocase subunit SecY [K03076]
yajC (G7062_02630): preprotein translocase subunit YajC [K03210]
yidC (G7062_01730): membrane protein insertase YidC [K03217]
secA (G7062_00675): preprotein translocase subunit SecA [K03070; EC 7.4.2.8]
ftsY (G7062_07380): signal recognition particle-docking protein FtsY [K03110]
ffh (G7062_08900): signal recognition particle protein [K03106; EC 3.6.5.4]
